EMBL GEMs Erwinia tracheiphila PSU 1: Transport, Inner Membrane (part 2 of 2)
Organism: Erwinia tracheiphila PSU 1
229 reactions and 120 genes.
The model file names no subsystems; reactions are grouped by the subsystem or pathway that their identifiers have in BiGG, VMH, KEGG or MetaCyc, so a group may be only a fragment of its pathway.

124. L-isoleucine reversible transport via proton symport (periplasm)
   H+ [periplasm] + L-Isoleucine [periplasm] <-> H+ [cytosol] + L-Isoleucine [cytosol]
   Genes: WP_016192793.1

125. Indole transport via proton symport, irreversible (periplasm)
   H+ [cytosol] + Indole [cytosol] -> H+ [periplasm] + Indole [periplasm]
   Genes: WP_016192065.1 or WP_040465659.1 or (WP_016189868.1 and WP_016191635.1) or (WP_016189868.1 and WP_016189869.1 and WP_016190457.1) or (WP_016189868.1 and WP_016190457.1 and WP_016191635.1)

126. Isethionate transport via ABC system (periplasm)
   ATP [cytosol] + H2O [cytosol] + Isethionic acid [periplasm] -> ADP [cytosol] + H+ [cytosol] + Isethionic acid [cytosol] + Phosphate [cytosol]
   Genes: WP_020322802.1 and WP_020322803.1 and WP_020322804.1

127. KDO(2)-lipid IV A transport via ABC system (periplasm)
   ATP [cytosol] + H2O [cytosol] + KDO(2)-lipid IV(A) [cytosol] -> ADP [cytosol] + H+ [cytosol] + Phosphate [cytosol] + KDO(2)-lipid IV(A) [periplasm]
   Genes: WP_016189662.1 or WP_016191651.1

128. L-alanyl-L-glutamate transport in via proton symport (periplasm)
   L-alanine-L-glutamate [periplasm] + H+ [periplasm] -> L-alanine-L-glutamate [cytosol] + H+ [cytosol]

129. L-leucine transport via ABC system (periplasm)
   ATP [cytosol] + H2O [cytosol] + L-Leucine [periplasm] -> ADP [cytosol] + H+ [cytosol] + L-Leucine [cytosol] + Phosphate [cytosol]
   Genes: (WP_016192243.1 and WP_016192244.1 and WP_016192245.1 and WP_016192246.1) or (WP_020322712.1 and WP_020322714.1 and WP_020322715.1 and WP_020322716.1) or (WP_016192243.1 and WP_016192244.1 and WP_016192245.1 and WP_016192246.1 and WP_016192247.1)

130. L-leucine reversible transport via proton symport (periplasm)
   H+ [periplasm] + L-Leucine [periplasm] <-> H+ [cytosol] + L-Leucine [cytosol]
   Genes: WP_016192793.1

131. Lipoate transport via proton symport (periplasm)
   H+ [periplasm] + Lipoate [periplasm] -> H+ [cytosol] + Lipoate [cytosol]

132. L-lactate reversible transport via proton symport (periplasm)
   H+ [periplasm] + L-Lactate [periplasm] <-> H+ [cytosol] + L-Lactate [cytosol]

133. L-Lyxose transport via proton symport (periplasm)
   H+ [periplasm] + L-Lyxose [periplasm] -> H+ [cytosol] + L-Lyxose [cytosol]

134. D-Malate transport via proton symport (2 H) (periplasm)
   2 H+ [periplasm] + D-Malate [periplasm] -> 2 H+ [cytosol] + D-Malate [cytosol]
   Genes: WP_016191538.1

135. Malate transport via proton symport (2 H) (periplasm)
   2 H+ [periplasm] + L-Malate [periplasm] -> 2 H+ [cytosol] + L-Malate [cytosol]
   Genes: WP_016191538.1

136. Malate transport via proton symport (3 H) (periplasm)
   3 H+ [periplasm] + L-Malate [periplasm] -> 3 H+ [cytosol] + L-Malate [cytosol]
   Genes: WP_016190748.1

137. 2-O-alpha-mannosyl-D-glycerate transport via PEP:Pyr PTS (periplasm)
   Phosphoenolpyruvate [cytosol] + 2(alpha-D-Mannosyl)-D-glycerate [periplasm] -> 2(alpha-D-Mannosyl-6-phosphate)-D-glycerate [cytosol] + Pyruvate [cytosol]
   Genes: WP_016190132.1 and WP_016190133.1 and WP_016190573.1

138. Melibiose transport in via antiport (periplasm)
   Melibiose [cytosol] + H+ [periplasm] -> H+ [cytosol] + Melibiose [periplasm]
   Genes: WP_016190235.1

139. Methanol reversible transport via diffusion (periplasm)
   Methanol [periplasm] <-> Methanol [cytosol]
   Genes: none (spontaneous)

140. L-methionine transport via ABC system (periplasm)
   ATP [cytosol] + H2O [cytosol] + L-Methionine [periplasm] -> ADP [cytosol] + H+ [cytosol] + L-Methionine [cytosol] + Phosphate [cytosol]
   Genes: (WP_016190312.1 and WP_016190313.1) or (WP_016190312.1 and WP_016190313.1 and WP_016190314.1) or (WP_020322712.1 and WP_020322714.1 and WP_020322715.1 and WP_020322716.1)

141. L-methionine S-oxide transport via ABC system (periplasm)
   ATP [cytosol] + H2O [cytosol] + L-Methionine Sulfoxide [periplasm] -> ADP [cytosol] + H+ [cytosol] + L-Methionine Sulfoxide [cytosol] + Phosphate [cytosol]

142. L-methionine R-oxide transport via ABC system (periplasm)
   ATP [cytosol] + H2O [cytosol] + L-methionine-R-sulfoxide [periplasm] -> ADP [cytosol] + H+ [cytosol] + L-methionine-R-sulfoxide [cytosol] + Phosphate [cytosol]

143. S-methylmethionine permease (periplasm)
   H+ [periplasm] + S-Methyl-L-methionine [periplasm] -> H+ [cytosol] + S-Methyl-L-methionine [cytosol]
   Genes: WP_082103733.1

144. Mannitol transport via PEP:Pyr PTS (periplasm)
   Phosphoenolpyruvate [cytosol] + D-Mannitol [periplasm] -> D-Mannitol 1-phosphate [cytosol] + Pyruvate [cytosol]
   Genes: (WP_016190132.1 and WP_016193044.1) or (WP_016190132.1 and WP_016190133.1 and WP_016193044.1)

145. Manganese (Mn+2) transport in via proton symport (periplasm)
   H+ [periplasm] + Mn2+ [periplasm] -> H+ [cytosol] + Mn2+ [cytosol]
   Genes: WP_016190141.1

146. Methanesulfonate transport via ABC system (periplasm)
   ATP [cytosol] + H2O [cytosol] + Methanesulfonate [periplasm] -> ADP [cytosol] + H+ [cytosol] + Methanesulfonate [cytosol] + Phosphate [cytosol]

147. Nicotinic acid transport via proton symport  periplasm
   H+ [periplasm] + Nicotinate [periplasm] -> H+ [cytosol] + Nicotinate [cytosol]

148. NMN permease (periplasm)
   NMN [periplasm] -> NMN [cytosol]
   Genes: WP_016191977.1

149. Oxaloacetate transport via proton symport 2 H  periplasm
   2 H+ [periplasm] + Oxaloacetate [periplasm] -> 2 H+ [cytosol] + Oxaloacetate [cytosol]
   Genes: WP_016189728.1 or WP_016191538.1

150. Orotate transport via proton symport (2 H) (periplasm)
   2 H+ [periplasm] + Orotate [periplasm] -> 2 H+ [cytosol] + Orotate [cytosol]
   Genes: WP_016191538.1

151. Phosphatidate transport via ABC system (n-C12:0, periplasm)
   ATP [cytosol] + H2O [cytosol] + 1,2-didodecanoyl-sn-glycerol 3-phosphate [cytosol] -> ADP [cytosol] + H+ [cytosol] + Phosphate [cytosol] + 1,2-didodecanoyl-sn-glycerol 3-phosphate [periplasm]
   Genes: WP_016189662.1 or WP_016191651.1

152. Phosphatidate transport via ABC system (n-C14:0, periplasm)
   ATP [cytosol] + H2O [cytosol] + 1,2-ditetradecanoyl-sn-glycerol 3-phosphate [cytosol] -> ADP [cytosol] + H+ [cytosol] + Phosphate [cytosol] + 1,2-ditetradecanoyl-sn-glycerol 3-phosphate [periplasm]
   Genes: WP_016189662.1 or WP_016191651.1

153. Phosphatidate transport via ABC system (n-C14:1, periplasm)
   ATP [cytosol] + H2O [cytosol] + 1,2-ditetradec-7-enoyl-sn-glycerol 3-phosphate [cytosol] -> ADP [cytosol] + H+ [cytosol] + Phosphate [cytosol] + 1,2-ditetradec-7-enoyl-sn-glycerol 3-phosphate [periplasm]
   Genes: WP_016189662.1 or WP_016191651.1

154. Phosphatidate transport via ABC system (n-C16:0, periplasm)
   ATP [cytosol] + H2O [cytosol] + 1,2-dihexadecanoyl-sn-glycerol 3-phosphate [cytosol] -> ADP [cytosol] + H+ [cytosol] + Phosphate [cytosol] + 1,2-dihexadecanoyl-sn-glycerol 3-phosphate [periplasm]
   Genes: WP_016189662.1 or WP_016191651.1

155. Phosphatidate transport via ABC system (n-C16:1, periplasm)
   ATP [cytosol] + H2O [cytosol] + 1,2-dihexadec-9-enoyl-sn-glycerol 3-phosphate [cytosol] -> ADP [cytosol] + H+ [cytosol] + Phosphate [cytosol] + 1,2-dihexadec-9-enoyl-sn-glycerol 3-phosphate [periplasm]
   Genes: WP_016189662.1 or WP_016191651.1

156. Phosphatidate transport via ABC system (n-C18:0, periplasm)
   ATP [cytosol] + H2O [cytosol] + 1,2-dioctadecanoyl-sn-glycerol 3-phosphate [cytosol] -> ADP [cytosol] + H+ [cytosol] + Phosphate [cytosol] + 1,2-dioctadecanoyl-sn-glycerol 3-phosphate [periplasm]
   Genes: WP_016189662.1 or WP_016191651.1

157. Phosphatidate transport via ABC system (n-C18:1, periplasm)
   ATP [cytosol] + H2O [cytosol] + 1,2-dioctadec-11-enoyl-sn-glycerol 3-phosphate [cytosol] -> ADP [cytosol] + H+ [cytosol] + Phosphate [cytosol] + 1,2-dioctadec-11-enoyl-sn-glycerol 3-phosphate [periplasm]
   Genes: WP_016189662.1 or WP_016191651.1

158. Phosphatidylethanolamine transport via ABC system (n-C12:0, periplasm)
   ATP [cytosol] + H2O [cytosol] + Phosphatidylethanolamine (didodecanoyl, n-C12:0) [cytosol] -> ADP [cytosol] + H+ [cytosol] + Phosphate [cytosol] + Phosphatidylethanolamine (didodecanoyl, n-C12:0) [periplasm]
   Genes: WP_016189662.1 or WP_016191651.1

159. Phosphatidylethanolamine transport via ABC system (n-C14:0, periplasm)
   ATP [cytosol] + H2O [cytosol] + Phosphatidylethanolamine (ditetradecanoyl, n-C14:0) [cytosol] -> ADP [cytosol] + H+ [cytosol] + Phosphate [cytosol] + Phosphatidylethanolamine (ditetradecanoyl, n-C14:0) [periplasm]
   Genes: WP_016189662.1 or WP_016191651.1

160. Phosphatidylethanolamine transport via ABC system (n-C14:1, periplasm)
   ATP [cytosol] + H2O [cytosol] + Phosphatidylethanolamine (ditetradec-7-enoyl, n-C14:1) [cytosol] -> ADP [cytosol] + H+ [cytosol] + Phosphate [cytosol] + Phosphatidylethanolamine (ditetradec-7-enoyl, n-C14:1) [periplasm]
   Genes: WP_016189662.1 or WP_016191651.1

161. Phosphatidylethanolamine transport via ABC system (n-C16:0, periplasm)
   ATP [cytosol] + H2O [cytosol] + Phosphatidylethanolamine (dihexadecanoyl, n-C16:0) [cytosol] -> ADP [cytosol] + H+ [cytosol] + Phosphate [cytosol] + Phosphatidylethanolamine (dihexadecanoyl, n-C16:0) [periplasm]
   Genes: WP_016189662.1 or WP_016191651.1

162. Phosphatidylethanolamine transport via ABC system (n-C16:1, periplasm)
   ATP [cytosol] + H2O [cytosol] + Phosphatidylethanolamine (dihexadec-9enoyl, n-C16:1) [cytosol] -> ADP [cytosol] + H+ [cytosol] + Phosphate [cytosol] + Phosphatidylethanolamine (dihexadec-9enoyl, n-C16:1) [periplasm]
   Genes: WP_016189662.1 or WP_016191651.1

163. Phosphatidylethanolamine transport via ABC system (n-C18:0, periplasm)
   ATP [cytosol] + H2O [cytosol] + Phosphatidylethanolamine (dioctadecanoyl, n-C18:0) [cytosol] -> ADP [cytosol] + H+ [cytosol] + Phosphate [cytosol] + Phosphatidylethanolamine (dioctadecanoyl, n-C18:0) [periplasm]
   Genes: WP_016189662.1 or WP_016191651.1

164. Phosphatidylethanolamine transport via ABC system (n-C18:1, periplasm)
   ATP [cytosol] + H2O [cytosol] + Phosphatidylethanolamine (dioctadec-11-enoyl, n-C18:1) [cytosol] -> ADP [cytosol] + H+ [cytosol] + Phosphate [cytosol] + Phosphatidylethanolamine (dioctadec-11-enoyl, n-C18:1) [periplasm]
   Genes: WP_016189662.1 or WP_016191651.1

165. Phosphatidylglycerol transport via ABC system (n-C12:0, periplasm)
   ATP [cytosol] + H2O [cytosol] + Phosphatidylglycerol (didodecanoyl, n-C12:0) [cytosol] -> ADP [cytosol] + H+ [cytosol] + Phosphate [cytosol] + Phosphatidylglycerol (didodecanoyl, n-C12:0) [periplasm]
   Genes: WP_016189662.1 or WP_016191651.1

166. Phosphatidylglycerol transport via ABC system (n-C14:0, periplasm)
   ATP [cytosol] + H2O [cytosol] + Phosphatidylglycerol (ditetradecanoyl, n-C14:0) [cytosol] -> ADP [cytosol] + H+ [cytosol] + Phosphate [cytosol] + Phosphatidylglycerol (ditetradecanoyl, n-C14:0) [periplasm]
   Genes: WP_016189662.1 or WP_016191651.1

167. Phosphatidylglycerol transport via ABC system (n-C14:1, periplasm)
   ATP [cytosol] + H2O [cytosol] + Phosphatidylglycerol (ditetradec-7-enoyl, n-C14:1) [cytosol] -> ADP [cytosol] + H+ [cytosol] + Phosphate [cytosol] + Phosphatidylglycerol (ditetradec-7-enoyl, n-C14:1) [periplasm]
   Genes: WP_016189662.1 or WP_016191651.1

168. Phosphatidylglycerol transport via ABC system (n-C16:0, periplasm)
   ATP [cytosol] + H2O [cytosol] + Phosphatidylglycerol (dihexadecanoyl, n-C16:0) [cytosol] -> ADP [cytosol] + H+ [cytosol] + Phosphate [cytosol] + Phosphatidylglycerol (dihexadecanoyl, n-C16:0) [periplasm]
   Genes: WP_016189662.1 or WP_016191651.1

169. Phosphatidylglycerol transport via ABC system (n-C16:1, periplasm)
   ATP [cytosol] + H2O [cytosol] + Phosphatidylglycerol (dihexadec-9-enoyl, n-C16:1) [cytosol] -> ADP [cytosol] + H+ [cytosol] + Phosphate [cytosol] + Phosphatidylglycerol (dihexadec-9-enoyl, n-C16:1) [periplasm]
   Genes: WP_016189662.1 or WP_016191651.1

170. Phosphatidylglycerol transport via ABC system (n-C18:0, periplasm)
   ATP [cytosol] + H2O [cytosol] + Phosphatidylglycerol (dioctadecanoyl, n-C18:0) [cytosol] -> ADP [cytosol] + H+ [cytosol] + Phosphate [cytosol] + Phosphatidylglycerol (dioctadecanoyl, n-C18:0) [periplasm]
   Genes: WP_016189662.1 or WP_016191651.1

171. Phosphatidylglycerol transport via ABC system (n-C18:1, periplasm)
   ATP [cytosol] + H2O [cytosol] + Phosphatidylglycerol (dioctadec-11-enoyl, n-C18:1) [cytosol] -> ADP [cytosol] + H+ [cytosol] + Phosphate [cytosol] + Phosphatidylglycerol (dioctadec-11-enoyl, n-C18:1) [periplasm]
   Genes: WP_016189662.1 or WP_016191651.1

172. Phosphatidylglycerophosphate transport via ABC system (n-C12:0, periplasm)
   ATP [cytosol] + H2O [cytosol] + Phosphatidylglycerophosphate (didodecanoyl, n-C12:0) [cytosol] -> ADP [cytosol] + H+ [cytosol] + Phosphate [cytosol] + Phosphatidylglycerophosphate (didodecanoyl, n-C12:0) [periplasm]
   Genes: WP_016189662.1 or WP_016191651.1

173. Phosphatidylglycerophosphate transport via ABC system (n-C14:0, periplasm)
   ATP [cytosol] + H2O [cytosol] + Phosphatidylglycerophosphate (ditetradecanoyl, n-C14:0) [cytosol] -> ADP [cytosol] + H+ [cytosol] + Phosphate [cytosol] + Phosphatidylglycerophosphate (ditetradecanoyl, n-C14:0) [periplasm]
   Genes: WP_016189662.1 or WP_016191651.1

174. Phosphatidylglycerophosphate transport via ABC system (n-C14:1, periplasm)
   ATP [cytosol] + H2O [cytosol] + Phosphatidylglycerophosphate (ditetradec-7-enoyl, n-C14:1) [cytosol] -> ADP [cytosol] + H+ [cytosol] + Phosphate [cytosol] + Phosphatidylglycerophosphate (ditetradec-7-enoyl, n-C14:1) [periplasm]
   Genes: WP_016189662.1 or WP_016191651.1

175. Phosphatidylglycerophosphate transport via ABC system (n-C16:0, periplasm)
   ATP [cytosol] + H2O [cytosol] + Phosphatidylglycerophosphate (dihexadecanoyl, n-C16:0) [cytosol] -> ADP [cytosol] + H+ [cytosol] + Phosphate [cytosol] + Phosphatidylglycerophosphate (dihexadecanoyl, n-C16:0) [periplasm]
   Genes: WP_016189662.1 or WP_016191651.1

176. Phosphatidylglycerophosphate transport via ABC system (n-C16:1, periplasm)
   ATP [cytosol] + H2O [cytosol] + Phosphatidylglycerophosphate (dihexadec-9-enoyl, n-C16:1) [cytosol] -> ADP [cytosol] + H+ [cytosol] + Phosphate [cytosol] + Phosphatidylglycerophosphate (dihexadec-9-enoyl, n-C16:1) [periplasm]
   Genes: WP_016189662.1 or WP_016191651.1

177. Phosphatidylglycerophosphate transport via ABC system (n-C18:0, periplasm)
   ATP [cytosol] + H2O [cytosol] + Phosphatidylglycerophosphate (dioctadecanoyl, n-C18:0) [cytosol] -> ADP [cytosol] + H+ [cytosol] + Phosphate [cytosol] + Phosphatidylglycerophosphate (dioctadecanoyl, n-C18:0) [periplasm]
   Genes: WP_016189662.1 or WP_016191651.1

178. Phosphatidylglycerophosphate transport via ABC system (n-C18:1, periplasm)
   ATP [cytosol] + H2O [cytosol] + Phosphatidylglycerophosphate (dioctadec-11-enoyl, n-C18:1) [cytosol] -> ADP [cytosol] + H+ [cytosol] + Phosphate [cytosol] + Phosphatidylglycerophosphate (dioctadec-11-enoyl, n-C18:1) [periplasm]
   Genes: WP_016189662.1 or WP_016191651.1

179. L-phenylalanine reversible transport via proton symport (periplasm)
   H+ [periplasm] + L-Phenylalanine [periplasm] <-> H+ [cytosol] + L-Phenylalanine [cytosol]
   Genes: WP_016189776.1 or WP_016190989.1

180. Pantothenate sodium symporter (periplasm)
   Sodium [periplasm] + (R)-Pantothenate [periplasm] -> Sodium [cytosol] + (R)-Pantothenate [cytosol]
   Genes: WP_016190615.1

181. Propanal transport via channel (periplasm)
   Propanal [cytosol] <-> Propanal [periplasm]

182. H+/Propionate symporter (periplasm)
   H+ [periplasm] + Propionate (n-C3:0) [periplasm] -> H+ [cytosol] + Propionate (n-C3:0) [cytosol]

183. 3-phenylpropionate transport via proton symport, reversible (periplasm)
   H+ [periplasm] + Phenylpropanoate [periplasm] <-> H+ [cytosol] + Phenylpropanoate [cytosol]

184. L-proline transport via ABC system (periplasm)
   ATP [cytosol] + H2O [cytosol] + L-Proline [periplasm] -> ADP [cytosol] + H+ [cytosol] + Phosphate [cytosol] + L-Proline [cytosol]
   Genes: (WP_016191836.1 and WP_016191837.1 and WP_016191838.1) or (WP_016192622.1 and WP_016192624.1 and WP_016192625.1) or (WP_020322712.1 and WP_020322714.1 and WP_020322715.1 and WP_020322716.1)

185. L-proline reversible transport via proton symport (periplasm)
   H+ [periplasm] + L-Proline [periplasm] <-> H+ [cytosol] + L-Proline [cytosol]
   Genes: WP_016191141.1 or WP_016192792.1 or WP_040465569.1

186. L-Prolinylglycine (Pro-Gly) transport via ABC system (periplasm)
   ATP [cytosol] + H2O [cytosol] + L-Prolinylglycine [periplasm] -> ADP [cytosol] + H+ [cytosol] + Phosphate [cytosol] + L-Prolinylglycine [cytosol]
   Genes: (WP_016192819.1 and WP_016193015.1 and WP_016193016.1 and WP_016193017.1 and WP_016193019.1) or (WP_016193015.1 and WP_016193016.1 and WP_016193017.1 and WP_016193018.1 and WP_016193019.1)

187. Putrescine transport via ABC system (periplasm), EC 3.6.3.31
   ATP [cytosol] + H2O [cytosol] + Putrescine [periplasm] -> ADP [cytosol] + H+ [cytosol] + Phosphate [cytosol] + Putrescine [cytosol]
   Genes: WP_082103758.1

188. Putrescine transport in via proton symport
   H+ [periplasm] + Putrescine [periplasm] -> H+ [cytosol] + Putrescine [cytosol]
   Genes: WP_016191987.1

189. D-ribose transport via ABC system (periplasm), EC 3.6.3.17
   ATP [cytosol] + H2O [cytosol] + D-Ribose [periplasm] -> ADP [cytosol] + H+ [cytosol] + Phosphate [cytosol] + D-Ribose [cytosol]
   Genes: WP_016192033.1

190. L-rhamnose transport via proton symport (periplasm)
   H+ [periplasm] + L-Rhamnose [periplasm] -> H+ [cytosol] + L-Rhamnose [cytosol]

191. Salmochelin S4 transport via ABC system periplasm
   ATP [cytosol] + H2O [cytosol] + Salmochelin-S4 [cytosol] -> ADP [cytosol] + H+ [cytosol] + Phosphate [cytosol] + Salmochelin-S4 [periplasm]

192. L-serine reversible transport via proton symport (periplasm)
   H+ [periplasm] + L-Serine [periplasm] <-> H+ [cytosol] + L-Serine [cytosol]
   Genes: WP_016192996.1

193. L-serine via sodium symport (periplasm)
   Sodium [periplasm] + L-Serine [periplasm] -> Sodium [cytosol] + L-Serine [cytosol]
   Genes: WP_016190838.1

194. Shikimate transport in via proton symport (periplasm)
   H+ [periplasm] + Shikimate [periplasm] -> H+ [cytosol] + Shikimate [cytosol]
   Genes: WP_040465800.1

195. Spermidine transport out via proton antiport (periplasm)
   Spermidine [cytosol] + H+ [periplasm] -> H+ [cytosol] + Spermidine [periplasm]

196. Sucrose transport via PEP:Pyr  (periplasm)
   Phosphoenolpyruvate [cytosol] + Sucrose [periplasm] -> Pyruvate [cytosol] + Sucrose 6-phosphate [cytosol]
   Genes: WP_016191038.1

197. D Tartrate facilitated transport periplasm
   D-tartrate [periplasm] <-> D-tartrate [cytosol]

198. Taurine transport via ABC system (periplasm), EC 3.6.3.36
   ATP [cytosol] + H2O [cytosol] + Taurine [periplasm] -> ADP [cytosol] + H+ [cytosol] + Phosphate [cytosol] + Taurine [cytosol]
   Genes: WP_020322802.1 and WP_020322803.1 and WP_020322804.1

199. Thiamine transport via ABC system (periplasm)
   ATP [cytosol] + H2O [cytosol] + Thiamin [periplasm] -> ADP [cytosol] + H+ [cytosol] + Phosphate [cytosol] + Thiamin [cytosol]
   Genes: WP_016190941.1 and WP_016190942.1 and WP_016190943.1

200. Thymidine transport in via proton symport (periplasm)
   H+ [periplasm] + Thymidine [periplasm] <-> H+ [cytosol] + Thymidine [cytosol]
   Genes: WP_016190140.1

201. L-tryptophan reversible transport via proton symport (periplasm)
   H+ [periplasm] + L-Tryptophan [periplasm] <-> H+ [cytosol] + L-Tryptophan [cytosol]
   Genes: WP_016190989.1

202. L-tyrosine reversible transport via proton symport (periplasm)
   H+ [periplasm] + L-Tyrosine [periplasm] <-> H+ [cytosol] + L-Tyrosine [cytosol]
   Genes: WP_016189776.1 or WP_016190989.1

203. UHBZ1t LPAREN pp RPAREN
   H+ [periplasm] + 4-Hydroxybenzoate [periplasm] <-> 4-Hydroxybenzoate [cytosol] + H+ [cytosol]
   Genes: WP_016169691.1

204. Uracil transport in via proton symport (periplasm)
   H+ [periplasm] + Uracil [periplasm] -> H+ [cytosol] + Uracil [cytosol]
   Genes: WP_016189941.1

205. Urea transport via facilitate diffusion (periplasm)
   Urea [periplasm] <-> Urea [cytosol]
   Genes: WP_016191269.1

206. Uridine transport in via proton symport (periplasm)
   H+ [periplasm] + Uridine [periplasm] <-> H+ [cytosol] + Uridine [cytosol]
   Genes: WP_016190140.1

207. L-valine transport via ABC system (periplasm)
   ATP [cytosol] + H2O [cytosol] + L-Valine [periplasm] -> ADP [cytosol] + H+ [cytosol] + Phosphate [cytosol] + L-Valine [cytosol]
   Genes: (WP_020322712.1 and WP_020322714.1 and WP_020322715.1 and WP_020322716.1) or (WP_016192243.1 and WP_016192244.1 and WP_016192245.1 and WP_016192246.1 and WP_016192247.1)

208. L-valine reversible transport via proton symport (periplasm)
   H+ [periplasm] + L-Valine [periplasm] <-> H+ [cytosol] + L-Valine [cytosol]
   Genes: WP_016192793.1

209. Xanthine transport in via proton symport (periplasm)
   H+ [periplasm] + Xanthine [periplasm] -> H+ [cytosol] + Xanthine [cytosol]
   Genes: WP_016191355.1

210. L-arabinose transport via proton symport (periplasm)
   L-Arabinose [periplasm] + H+ [periplasm] <-> L-Arabinose [cytosol] + H+ [cytosol]

211. L-arabinose transport via proton antiport (periplasm)
   L-Arabinose [cytosol] + H+ [periplasm] -> H+ [cytosol] + L-Arabinose [periplasm]
   Genes: WP_016190235.1

212. L-arginine transport via ABC system (periplasm), EC 3.6.3.21
   ATP [cytosol] + H2O [cytosol] + L-Arginine [periplasm] -> ADP [cytosol] + L-Arginine [cytosol] + H+ [cytosol] + Phosphate [cytosol]
   Genes: (WP_016189689.1 and WP_016189690.1 and WP_016189691.1 and WP_016189692.1) or (WP_020322712.1 and WP_020322714.1 and WP_020322715.1 and WP_020322716.1)

213. L-arginine transport out via proton antiport (cytoplasm to periplasm)
   L-Arginine [cytosol] + H+ [periplasm] -> H+ [cytosol] + L-Arginine [periplasm]
   Genes: WP_016190272.1

214. L-cysteine export via ABC system (cytoplasm to periplasm), EC 3.6.3.21
   ATP [cytosol] + L-Cysteine [cytosol] + H2O [cytosol] -> ADP [cytosol] + H+ [cytosol] + Phosphate [cytosol] + L-Cysteine [periplasm]
   Genes: WP_016189681.1 and WP_040465275.1

215. L-cysteine uptake via ABC system (periplasm), EC 3.6.3.21
   ATP [cytosol] + H2O [cytosol] + L-Cysteine [periplasm] -> ADP [cytosol] + L-Cysteine [cytosol] + H+ [cytosol] + Phosphate [cytosol]
   Genes: WP_020323333.1 and WP_020323334.1 and WP_020323335.1

216. L-cysteine export via facilitated transport
   L-Cysteine [cytosol] -> L-Cysteine [periplasm]
   Genes: WP_020322807.1

217. D-arabinose transport via proton symport (periplasm)
   H+ [periplasm] + D Arabinose [periplasm] -> H+ [cytosol] + D Arabinose [cytosol]
   Genes: WP_016190501.1

218. D-arabinose transport via proton antiport (periplasm)
   H+ [periplasm] + D Arabinose [cytosol] -> H+ [cytosol] + D Arabinose [periplasm]
   Genes: WP_016190235.1 or WP_016190955.1

219. Formate transport via proton symport (uptake only, periplasm)
   Formate [periplasm] + H+ [periplasm] -> Formate [cytosol] + H+ [cytosol]
   Genes: WP_016189671.1

220. Formate transport via diffusion (cytoplasm to periplasm)
   Formate [cytosol] -> Formate [periplasm]
   Genes: WP_016189671.1

221. Glutathione export via ABC system (cytoplasm to periplasm)
   ATP [cytosol] + Reduced glutathione [cytosol] + H2O [cytosol] -> ADP [cytosol] + H+ [cytosol] + Phosphate [cytosol] + Reduced glutathione [periplasm]
   Genes: WP_016191650.1 or (WP_016189681.1 and WP_040465275.1)

222. Reduced glutathione via ABC system (periplasm)
   ATP [cytosol] + H2O [cytosol] + Reduced glutathione [periplasm] -> ADP [cytosol] + Reduced glutathione [cytosol] + H+ [cytosol] + Phosphate [cytosol]
   Genes: WP_016189711.1 and WP_016189712.1 and WP_016189713.1 and WP_016189714.1

223. Lactose transport via proton aniport (periplasm)
   Lactose [cytosol] + H+ [periplasm] -> H+ [cytosol] + Lactose [periplasm]
   Genes: WP_016190235.1 or WP_016190945.1 or WP_016191935.1

224. Lactose transport via proton symport (periplasm)
   H+ [periplasm] + Lactose [periplasm] <-> H+ [cytosol] + Lactose [cytosol]

225. L-lysine transport in via proton symport (periplasm)
   H+ [periplasm] + L-Lysine [periplasm] -> H+ [cytosol] + L-Lysine [cytosol]
   Genes: WP_016192927.1

226. L-lysine transport out via proton antiport (cytoplasm to periplasm)
   L-Lysine [cytosol] + H+ [periplasm] -> H+ [cytosol] + L-Lysine [periplasm]
   Genes: WP_016190272.1

227. L-threonine transport via ABC system (periplasm)
   ATP [cytosol] + H2O [cytosol] + L-Threonine [periplasm] -> ADP [cytosol] + H+ [cytosol] + Phosphate [cytosol] + L-Threonine [cytosol]
   Genes: WP_016192243.1 and WP_016192244.1 and WP_016192245.1 and WP_016192246.1 and WP_016192247.1

228. L-threonine efflux transport via proton antiport (periplasm)
   L-Threonine [cytosol] + H+ [periplasm] -> H+ [cytosol] + L-Threonine [periplasm]
   Genes: WP_016189728.1

229. L-threonine  via sodium symport (periplasm)
   Sodium [periplasm] + L-Threonine [periplasm] -> Sodium [cytosol] + L-Threonine [cytosol]
   Genes: WP_016190838.1